# Oocyte meiosis - Athene cunicularia (burrowing owl)
KEGG pathway acun04114
Organism: Athene cunicularia (burrowing owl) (Eukaryotes > Animals > Birds > Strigiformes)
The steps and any description are KEGG's general ones. This genome's genes are matched to them by orthology.
Only part of this genome's gene assignments is listed here.
Class: Cellular Processes > Cell growth and death

Interactions and regulation (reference wiring, genes placed by orthology)
  Key: -> activation, -| inhibition, => induced expression, =| repressed expression, --- binding, -+- dissociation, ..> indirect effect, -/- lost interaction, ... state change.
  113481160 [INS] -> IGF1R
  IGF1 -> IGF1R
  Progesterone is linked to PGR, AR and AURKA (relation type not given)
  AURKA -> CPEB2 group (CPEB2, CPEB3, CPEB1, CPEB4) (phosphorylation)
  PLK1 -> CPEB2 group (phosphorylation)
  MOS -> MAP2K1 (phosphorylation)
  MAP2K1 -> MAPK1 (phosphorylation)
  MAPK1 -> RPS6KA3 group (RPS6KA3, RPS6KA2, RPS6KA6, RPS6KA1) (phosphorylation)
  RPS6KA3 group -> BUB1 (phosphorylation)
  BUB1 -> MAD2L1/MAD1L1/MAD2L2
  BUB1 ..> SGO1
  MAD2L1/MAD1L1/MAD2L2 -| ANAPC1 group (ANAPC1, ANAPC2, CDC27, ANAPC4, ANAPC5, CDC16, ANAPC7, CDC23, ANAPC10, ANAPC13, ANAPC16) (phosphorylation)
  SGO1 --- the complex of PPP2R5D group (PPP2R5D, PPP2R5A, PPP2R5E, PPP2R5C) + PPP2CB/PPP2CA
  CALM2 group (CALM2, CALM1, CALML4, 113489985 [CALM]) -> PPP3CA group (PPP3CA, PPP3CB, PPP3CC, PPP3R1); CAMK2D/CAMK2G/CAMK2A
  PPP3CA group -> the complex of ANAPC1 group + CDC20 (dephosphorylation)
  the complex of ANAPC1 group + CDC20 -| PTTG1; CCNB1 (ubiquitination)
  CAMK2D/CAMK2G/CAMK2A -| FBXO43 (phosphorylation)
  FBXO43 -| CDC20
  the complex of RBX1/CUL1/SKP1 + BTRC/FBXW11 -| FBXO5
  FBXO5 -| CDC20
  the complex of RBX1/CUL1/SKP1 + BTRC/FBXW11 -| FBXO43
  CCNE2/CCNE1 -| ANAPC1 group (phosphorylation)
  PPP2CB/PPP2CA -> FBXO43 (dephosphorylation)
  PLK1 -| FBXO43 (phosphorylation)
  the complex of RBX1/CUL1/SKP1 + BTRC/FBXW11 -| FBXO43
  the complex of ANAPC1 group + CDC20 -| CCNB2 (ubiquitination)
  the complex of CDK1 + CCNB2 -> SLK; CPEB2 group (phosphorylation)
  SLK -> PLK1 (phosphorylation)
  the complex of ANAPC1 group + CDC20 -| CCNB2; PTTG1 (ubiquitination)
  the complex of CCNB1 + CDK1 -| FBXO43 (phosphorylation)

Genes
  CDK1 (113481880): cyclin-dependent kinase 1 [K02087; EC 2.7.11.22, 2.7.11.23]
  BUB1 (113477971): mitotic checkpoint serine\/threonine-protein kinase BUB1 [K02178; EC 2.7.11.1]
  CALM2 (113478482): calmodulin-2 [K02183]
  CALM1 (113480730): calmodulin-1 [K02183]
  CALML4 (113483879): calmodulin-like protein 4 [K02183]
  113489985: calmodulin, striated muscle [K02183]
  MAD2L1 (113479795): mitotic spindle assembly checkpoint protein MAD2 [K02537]
  CPEB2 (113479183): cytoplasmic polyadenylation element-binding protein [K02602]
  CPEB3 (113481501): cytoplasmic polyadenylation element-binding protein [K02602]
  CPEB1 (113484174): cytoplasmic polyadenylation element-binding protein [K02602]
  CPEB4 (113485057): cytoplasmic polyadenylation element-binding protein [K02602]
  SKP1 (113485113): S-phase kinase-associated protein 1 [K03094]
  CUL1 (113477562): cullin 1 [K03347]
  ANAPC1 (113477972): anaphase-promoting complex subunit 1 [K03348]
  ANAPC2 (113486349): anaphase-promoting complex subunit 2 [K03349]
  CDC27 (113489100): anaphase-promoting complex subunit 3 [K03350]
  ANAPC4 (113479195): anaphase-promoting complex subunit 4 [K03351]
  ANAPC5 (113486071): anaphase-promoting complex subunit 5 [K03352]
  CDC16 (113482565): anaphase-promoting complex subunit 6 [K03353]
  ANAPC7 (113486276): anaphase-promoting complex subunit 7 [K03354]
  CDC23 (113485350): anaphase-promoting complex subunit 8 [K03355]
  ANAPC10 (113490492): anaphase-promoting complex subunit 10 [K03357]
  BTRC (113481483): F-box/WD repeat-containing protein 1A isoform X1 [K03362]
  FBXW11 (113485119): F-box/WD repeat-containing protein 11 isoform X1 [K03362]
  CDC20 (113482592): cell division cycle 20, cofactor of APC complex [K03363]
  RBX1 (113488055): E3 ubiquitin-protein ligase RBX1 [K03868; EC 2.3.2.32]
  PRKACB (113482753): cAMP-dependent protein kinase catalytic subunit beta isoform X1 [K04345; EC 2.7.11.11]
  PPP3CA (113479547): serine/threonine-protein phosphatase 2B catalytic subunit alpha isoform [K04348; EC 3.1.3.16]
  PPP3CB (113481752): serine/threonine-protein phosphatase 2B catalytic subunit beta isoform isoform X1 [K04348; EC 3.1.3.16]
  PPP3CC (113490863): serine/threonine-protein phosphatase 2B catalytic subunit gamma isoform isoform X1 [K04348; EC 3.1.3.16]
  MOS (113476970): proto-oncogene serine/threonine-protein kinase mos [K04367; EC 2.7.11.1]
  MAP2K1 (113484193): dual specificity mitogen-activated protein kinase kinase 1 [K04368; EC 2.7.12.2]
  MAPK1 (113486052): mitogen-activated protein kinase 1 [K04371; EC 2.7.11.24]
  RPS6KA3 (113478090): ribosomal protein S6 kinase alpha-3 isoform X1 [K04373; EC 2.7.11.1]
  RPS6KA2 (113478913): ribosomal protein S6 kinase alpha-2 isoform X1 [K04373; EC 2.7.11.1]
  RPS6KA6 (113479957): ribosomal protein S6 kinase alpha-6 isoform X1 [K04373; EC 2.7.11.1]
  RPS6KA1 (113488390): ribosomal protein S6 kinase alpha-1 isoform X1 [K04373; EC 2.7.11.1]
  PPP2CB (113479507): serine/threonine-protein phosphatase 2A catalytic subunit beta isoform [K04382; EC 3.1.3.16]
  PPP2CA (113485243): serine/threonine-protein phosphatase 2A catalytic subunit alpha isoform [K04382; EC 3.1.3.16]
  113488967: mitogen-activated protein kinase 14 isoform X1 [K04441; EC 2.7.11.24]
  113488974: mitogen-activated protein kinase 13-like [K04441; EC 2.7.11.24]
  MAPK12 (113491236): mitogen-activated protein kinase 12 [K04441; EC 2.7.11.24]
  MAPK11 (113491286): mitogen-activated protein kinase 11 [K04441; EC 2.7.11.24]
  CAMK2D (113479615): calcium/calmodulin-dependent protein kinase type II subunit delta isoform X1 [K04515; EC 2.7.11.17]
  CAMK2G (113481572): calcium/calmodulin-dependent protein kinase type II subunit gamma isoform X1 [K04515; EC 2.7.11.17]
  CAMK2A (113485161): calcium/calmodulin-dependent protein kinase type II subunit alpha isoform X1 [K04515; EC 2.7.11.17]
  113481160: insulin isoform X1 [K04526]
  ITPR1 (113484753): inositol 1,4,5-trisphosphate receptor type 1 isoform X1 [K04958]
  ITPR2 (113489114): inositol 1,4,5-trisphosphate receptor type 2 [K04959]
  ITPR3 (113488982): inositol 1,4,5-trisphosphate receptor type 3 isoform X1 [K04960]
  IGF1R (113483985): insulin-like growth factor 1 receptor [K05087; EC 2.7.10.1]
  IGF1 (113491340): insulin-like growth factor I [K05459]
  PLCZ1 (113491128): 1-phosphatidylinositol 4,5-bisphosphate phosphodiesterase zeta-1 isoform X1 [K05861; EC 3.1.4.11]
  CCNB1 (113489650): LOW QUALITY PROTEIN: G2/mitotic-specific cyclin-B1 [K05868]
  PPP3R1 (113478143): calcineurin subunit B type 1 isoform X1 [K06268]
  PPP1CB (113478943): serine/threonine-protein phosphatase PP1-beta catalytic subunit isoform X1 [K06269; EC 3.1.3.16]
  PPP1CC (113486130): serine/threonine-protein phosphatase PP1-gamma catalytic subunit [K06269; EC 3.1.3.16]
  CCNE2 (113476163): G1/S-specific cyclin-E2 [K06626]
  CCNE1 (113484462): G1/S-specific cyclin-E1 [K06626]
  YWHAE (113487096): 14-3-3 protein epsilon [K06630]
  PLK1 (113485917): serine/threonine-protein kinase PLK1 [K06631; EC 2.7.11.21]
  PTTG1 (113485213): securin [K06635]
  SMC1B (113488984): structural maintenance of chromosome 1 [K06636]
  SMC3 (113481456): structural maintenance of chromosome 3 (chondroitin sulfate proteoglycan 6) [K06669]
  MAD1L1 (113485781): mitotic spindle assembly checkpoint protein MAD1 [K06679]
  ADCY1 (113477314): adenylate cyclase type 1 [K08041; EC 4.6.1.1]
  ADCY2 (113476067): adenylate cyclase type 2 [K08042; EC 4.6.1.1]
  ADCY3 (113478856): adenylate cyclase type 3 [K08043; EC 4.6.1.1]
  ADCY5 (113482358): adenylate cyclase 5 [K08045; EC 4.6.1.1]
  ADCY7 (113484440): adenylate cyclase type 7 isoform X1 [K08047; EC 4.6.1.1]
  ADCY8 (113476386): adenylate cyclase type 8 [K08048; EC 4.6.1.1]
  ADCY9 (113485514): adenylate cyclase type 9 isoform X1 [K08049; EC 4.6.1.1]
  PGR (113479496): progesterone receptor [K08556]
  AR (113480213): androgen receptor [K08557]
  SPDYA (113477966): speedy [K08694]
  SLK (113481687): STE20-like serine\/threonine-protein kinase [K08836; EC 2.7.11.1]
  FBXO5 (113478505): F-box protein 5 [K10292]
  FBXO43 (113477112): F-box protein 43 [K10318]
  AURKA (113487484): aurora kinase A [K11481; EC 2.7.11.1]
  SGO1 (113476846): shugoshin-like 1 [K11580]
  PPP2R5D (113477981): serine/threonine-protein phosphatase 2A regulatory subunit B' [K11584]
  PPP2R5A (113478568): serine/threonine-protein phosphatase 2A regulatory subunit B' [K11584]
  PPP2R5E (113480555): serine/threonine-protein phosphatase 2A regulatory subunit B' [K11584]
  PPP2R5C (113480610): serine/threonine-protein phosphatase 2A regulatory subunit B' [K11584]
  ANAPC13 (113483705): anaphase-promoting complex subunit 13 [K12456]
  MAD2L2 (113487853): mitotic spindle assembly checkpoint protein MAD2B [K13728]
  YWHAZ (113476400): 14-3-3 protein beta/theta/zeta [K16197]
  YWHAQ (113478031): 14-3-3 protein beta/theta/zeta [K16197]
  YWHAB (113487571): 14-3-3 protein beta/theta/zeta [K16197]
  YWHAH (113486207): 14-3-3 protein gamma/eta [K16198]
  YWHAG (113487077): 14-3-3 protein gamma/eta [K16198]
  CCNB2 (113484014): G2/mitotic-specific cyclin-B2 [K21770]
  ANAPC16 (113481927): anaphase-promoting complex subunit 16 [K25229]
